Enterobactin biosynthesis in Pseudomonas spelaei

Class: Siderophore biosynthesis. Proteins placed by automatic annotation (unreviewed entries).

Member. Genes: GNF76_11090 (A0A6I3WAG0)
  apo-[aryl-carrier protein] + CoA = holo-[aryl-carrier protein] + adenosine 3',5'-bisphosphate + H(+) [RHEA:48404]
  apo-[peptidyl-carrier protein] + CoA = holo-[peptidyl-carrier protein] + adenosine 3',5'-bisphosphate + H(+) [RHEA:46228]
